Pathway: Propanoate metabolism - Archangium gephyra
KEGG pathway age00640
Organism: Archangium gephyra (Prokaryotes > Bacteria > Myxococcota > Archangium)
The steps and any description are KEGG's general ones. This genome's genes are matched to them by orthology.
Class: Metabolism > Carbohydrate metabolism

Reactions
Propanoyl-CoA <=> Propenoyl-CoA. Electron-transferring flavoprotein + Propanoyl-CoA <=> Reduced electron-transferring flavoprotein + Propenoyl-CoA (R04432, EC 1.3.8.1). Catalysed by butyryl-CoA dehydrogenase: AA314_05496.
Propanoyl-CoA <=> Propenoyl-CoA. Propanoyl-CoA + Oxygen <=> Propenoyl-CoA + Hydrogen peroxide (R12356, EC 1.3.3.6). Catalysed by acyl-CoA oxidase: AA314_03010.
Propenoyl-CoA <=> 3-Hydroxypropionyl-CoA. 3-Hydroxypropionyl-CoA <=> Propenoyl-CoA + H2O (R03045, EC 4.2.1.17). Catalysed by 3-hydroxyacyl-CoA dehydrogenase / enoyl-CoA hydratase / 3-hydroxybutyryl-CoA epimerase: AA314_03500.
3-Oxopropanoate => Acetyl-CoA. 3-Oxopropanoate + CoA + NAD+ <=> Acetyl-CoA + CO2 + NADH + H+ (R00705, EC 1.2.1.18, 1.2.1.27). Catalysed by malonate-semialdehyde dehydrogenase (acetylating) / methylmalonate-semialdehyde dehydrogenase: AA314_01297.
3-Oxopropanoate => Acetyl-CoA. 3-Oxopropanoate + CoA + NADP+ <=> Acetyl-CoA + CO2 + NADPH + H+ (R00706, EC 1.2.1.18). Catalysed by malonate-semialdehyde dehydrogenase (acetylating) / methylmalonate-semialdehyde dehydrogenase: AA314_01297.
Propanoyl-CoA => (S)-Methylmalonyl-CoA. ATP + Propanoyl-CoA + HCO3- <=> ADP + Orthophosphate + (S)-Methylmalonyl-CoA (R01859, EC 6.4.1.3). Catalysed by propionyl-CoA carboxylase beta subunit: AA314_02326.
(R)-Methylmalonyl-CoA <=> Succinyl-CoA (R00833, EC 5.4.99.2). Catalysed by methylmalonyl-CoA mutase: AA314_02320, AA314_02321.
(Z)-But-2-ene-1,2,3-tricarboxylate <=> (2S,3R)-3-Hydroxybutane-1,2,3-tricarboxylate. (2S,3R)-3-Hydroxybutane-1,2,3-tricarboxylate <=> (Z)-But-2-ene-1,2,3-tricarboxylate + H2O (R04425, EC 4.2.1.99). Catalysed by aconitate hydratase A / 2-methylisocitrate dehydratase: AA314_02667.
(2S,3R)-3-Hydroxybutane-1,2,3-tricarboxylate <=> Succinate. (2S,3R)-3-Hydroxybutane-1,2,3-tricarboxylate <=> Pyruvate + Succinate (R00409, EC 4.1.3.30). Catalysed by isocitrate/methylisocitrate lyase: AA314_09077.
Propanoyl-CoA <=> Propionyladenylate. Propionyladenylate + CoA <=> AMP + Propanoyl-CoA (R00926, EC 6.2.1.1). Catalysed by acetyl-CoA synthetase: AA314_01912, AA314_02664, AA314_08421.
Propionyladenylate <=> Propanoate. ATP + Propanoate <=> Diphosphate + Propionyladenylate (R01354, EC 6.2.1.1). Catalysed by acetyl-CoA synthetase: AA314_01912, AA314_02664, AA314_08421.
Thiamin diphosphate + 2-Oxobutanoate => 2-(alpha-Hydroxypropyl)thiamine diphosphate. 2-Oxobutanoate + Thiamin diphosphate <=> 2-(alpha-Hydroxypropyl)thiamine diphosphate + CO2 (R10996, EC 1.2.4.4). Catalysed by 2-oxoisovalerate dehydrogenase E1 component subunit alpha: AA314_04379; 2-oxoisovalerate dehydrogenase E1 component subunit beta: AA314_04378.
2-(alpha-Hydroxypropyl)thiamine diphosphate + Enzyme N6-(lipoyl)lysine <=> Enzyme N6-(S-propyldihydrolipoyl)lysine + Thiamin diphosphate (R10997, EC 1.2.4.4). Catalysed by 2-oxoisovalerate dehydrogenase E1 component subunit alpha: AA314_04379; 2-oxoisovalerate dehydrogenase E1 component subunit beta: AA314_04378.
Enzyme N6-(dihydrolipoyl)lysine => Enzyme N6-(lipoyl)lysine. Enzyme N6-(dihydrolipoyl)lysine + NAD+ <=> Enzyme N6-(lipoyl)lysine + NADH + H+ (R07618, EC 1.8.1.4). Catalysed by dihydrolipoyl dehydrogenase: AA314_06206.
Acetyl-CoA => Malonyl-CoA. ATP + Acetyl-CoA + HCO3- <=> ADP + Orthophosphate + Malonyl-CoA (R00742, EC 6.4.1.2). Catalysed by acetyl-CoA carboxylase, biotin carboxylase subunit: AA314_02324, AA314_07986, AA314_08270; acetyl-CoA carboxylase carboxyl transferase subunit alpha: AA314_05978; acetyl-CoA carboxylase carboxyl transferase subunit beta: AA314_06951; acetyl-CoA carboxylase biotin carboxyl carrier protein: AA314_07985, AA314_08271.
(S)-Methylmalonate semialdehyde => Propanoyl-CoA. (S)-Methylmalonate semialdehyde + CoA + NAD+ <=> Propanoyl-CoA + CO2 + NADH + H+ (R00935, EC 1.2.1.27). Catalysed by malonate-semialdehyde dehydrogenase (acetylating) / methylmalonate-semialdehyde dehydrogenase: AA314_01297.
Succinate <=> Succinyl-CoA. ATP + Succinate + CoA <=> ADP + Orthophosphate + Succinyl-CoA (R00405, EC 6.2.1.5). Catalysed by succinyl-CoA synthetase alpha subunit: AA314_05045; succinyl-CoA synthetase beta subunit: AA314_05044.
2-Hydroxybutanoic acid <=> 2-Oxobutanoate. 2-Hydroxybutanoic acid + NAD+ <=> 2-Oxobutanoate + NADH + H+ (R01000, EC 1.1.1.27). Catalysed by L-lactate dehydrogenase: AA314_08226.
Glycerone phosphate => Methylglyoxal. Glycerone phosphate <=> Methylglyoxal + Orthophosphate (R01016, EC 4.2.3.3). Catalysed by methylglyoxal synthase: AA314_06086.
